Exchange and demand reactions in Sphingobacterium paucimobilis HER1398
Subsystem of EMBL GEMs Sphingobacterium paucimobilis HER1398, a genome-scale metabolic model of Sphingobacterium paucimobilis HER1398. It holds 139 reactions.

Boundary reactions, extracellular space, both ways: D-Glucose; H2O; H+; 2-Phosphoglycolate; L-Leucine; 3 Hydroxyphenylacetic acid; 4-Hydroxybenzaldehyde; 4-Hydroxy-benzyl alcohol; L-Alanine; Chloride; L-Arabinose; Acetaldehyde; Acetate; Choline; N-Acetylneuraminate; Phosphate; Adenosine; Inosine; Ammonium; 2-Oxoglutarate; L-Malate; L-Asparagine; D-Alanine; L-Glutamine; L-Threonine; L-Arginine; D Arabinose; Fe3+; L-Aspartate; L-Phenylalanine; Arsenite; Arsenate; Potassium; L-Proline; Cellobiose; Methanol; Butyrate (n-C4:0); Benzyl alcohol; Benzoate; Calcium; Citrate; Magnesium; Mn2+; Co2+; Zinc; Succinate; Formate; Oxalate; CO2; Core oligosaccharide lipid A; Cu2+; Cu+; O2; L-Glutamate; Cytidine; Deoxyadenosine; Deoxyinosine; Deoxycytidine; Dodecanoate (n-C12:0); Deoxyguanosine; Deoxyuridine; (enterobacterial common antigen)x4 core oligosaccharide lipid A; Phosphoethanolamine KDO(2)-lipid (A); D-Galacturonate; Hexadecanoate (n-C16:0); Hexadecenoate (n-C16:1); Octadecanoate (n-C18:0); Octadecenoate (n-C18:1); Tetradecanoate (n-C14:0); Ethanolamine; Ethanol; H2; Fe2+; L-Fucose; Fumarate; Sn-Glycero-3-phosphoethanolamine; D-Galactose; D-Galactonate; Reduced glutathione; D-Gluconate; D-Glucuronate; Glycerol 3-phosphate; Glycine betaine; Glycerol; 4-Amino-4-deoxy-L-arabinose modified core oligosaccharide lipid A (G. metallireducens, variant 2); Guanosine; Oxidized glutathione; Hydrogen peroxide; Guanine; Hydrogen sulfide; Protoheme; L-Histidine; 4-Hydroxyphenylacetate; Hypoxanthine; Hexanoate (n-C6:0); Taurine; Isobutyrate; L-Isoleucine; Myo-Inositol; KDO(2)-lipid IV(A); Lactose; D-Malate; Melibiose; Undecaprenyl diphosphate; Nitrogen; NMN; Nitrite; Nitrate; Nitric oxide; Uridine; Oxaloacetate; Orotate; Phenylacetic acid; (R)-Pantothenate; Propionate (n-C3:0); Pyridoxine; Pyruvate; Sulfate; L-Tryptophan; L-Tyrosine; L-Valine; Raffinose; Spermidine; Sulfite; Sulfur; Sucrose; Thymidine; Thymine; Toluene; Trehalose; Thiosulfate; Tetradecenoate (n-C14:1); Undecaprenyl phosphate; Xanthosine; D-Xylose; L-Xylulose.
Boundary reactions, cytosol, leaves the system: P-Cresol; 5'-deoxyribose; Siroheme.